Pathway: Betalain biosynthesis - Stenella coeruleoalba (striped dolphin)
KEGG pathway scoo00965
Organism: Stenella coeruleoalba (striped dolphin)
The steps and any description are KEGG's general ones. This genome's genes are matched to them by orthology.
Only part of this genome's gene assignments is listed here.
Class: Metabolism > Biosynthesis of other secondary metabolites

[Reactions]
* Dopamine => 3-Methoxytyramine. S-Adenosyl-L-methionine + Dopamine <=> S-Adenosyl-L-homocysteine + 3-Methoxytyramine (R04301, EC 2.1.1.6). Catalysed by catechol O-methyltransferase: TOMT (307190130), COMT (307197027).
